Transport, Outer Membrane in Frankia symbiont of Datisca glomerata 4085684
Subsystem of EMBL GEMs Frankia symbiont of Datisca glomerata 4085684, a genome-scale metabolic model of Frankia symbiont of Datisca glomerata 4085684. It holds 4 reactions and 1 gene.
The model file names no subsystems; reactions are grouped by the subsystem or pathway that their identifiers have in BiGG, VMH, KEGG or MetaCyc, so a group may be only a fragment of its pathway.

1. 4-hydroxybenzaldehyde transport via diffusion (extracellular to periplasm)
   4-Hydroxybenzaldehyde [extracellular space] <-> 4-Hydroxybenzaldehyde [periplasm]

2. Benzyl alcohol transport via diffusion (extraorganism to periplasm)
   Benzyl alcohol [periplasm] <-> Benzyl alcohol [extracellular space]

3. 4-hydroxyphenylacetate transport via diffusion (extracellular to periplasm)
   4-Hydroxyphenylacetate [extracellular space] <-> 4-Hydroxyphenylacetate [periplasm]
   Genes: WP_013874345.1

4. Protoheme transport irreversible out via diffusion (periplasm to extracellular)
   Protoheme [periplasm] -> Protoheme [extracellular space]